Pyridoxal 5'-phosphate salvage pathway

Organism: Brassica juncea
Source: Plant Reactome R-BJU-1119534; GO: pyridoxal 5'-phosphate salvage (GO:0009443)

Inferred computationally, by protein orthology, from the curated rice pathway; names of forms and residue numbers follow that pathway's proteins.

Part of: Cofactor biosyntheses

Steps, following the curated links (steps without a link are placed after those that make their inputs):

Step 1: ATP+pyridoxamine->ADP+pyridoxamine 5'-phosphate
Inputs: ATP + PXA
Outputs: PXAP + ADP
Takes place in: cytosol
Catalyst: Homologues of pyridoxal kinase (LOC_OS12G40830.1), pyridoxal kinase activity (EC 2.7.1.35)
Where:
  PXA = pyridoxamine
  PXAP = pyridoxamine 5'-phosphate
  Homologues of pyridoxal kinase (LOC_OS12G40830.1) = any of BjuA04g09280S, BjuB01g25620S
Followed by: step 2

Step 2: Pyridoxamine-phosphate oxidase
Inputs: PXAP + H2O + O2
Outputs: H2O2 + NH3 + PXLP
Takes place in: cytosol
Catalyst: pyridoxal 5'-phosphate synthase, pyridoxamine phosphate oxidase activity (EC 1.4.3.5)
Where:
  PXLP = pyridoxal 5'-phosphate(2-)
  pyridoxal 5'-phosphate synthase = any of Homologues of pyridoxamine 5'-phosphate oxidase family protein (LOC_OS03G02450.1), Homologues of pyridoxamine 5'-phosphate oxidase family protein (LOC_OS02G05500.1), Homologues of pyridoxamine 5'-phosphate oxidase family protein (LOC_OS10G23120.1)
  Homologues of pyridoxamine 5'-phosphate oxidase family protein (LOC_OS03G02450.1) = any of BjuB01g49850S, BjuA04g28750S
  Homologues of pyridoxamine 5'-phosphate oxidase family protein (LOC_OS02G05500.1) = any of BjuB06g30250S, BjuA01g11500S, BjuB07g26490S, BjuA05g24000S, BjuA03g22380S, BjuB07g41770S, BjuA05g16610S, BjuB01g15010S
  Homologues of pyridoxamine 5'-phosphate oxidase family protein (LOC_OS10G23120.1) = any of BjuB08g34910S, BjuA03g34450S

Step 3: pyridoxal 5'-phosphate synthase
Inputs: PDXP + O2
Outputs: H2O2 + PXLP
Takes place in: cytosol
Catalyst: pyridoxal 5'-phosphate synthase, pyridoxamine phosphate oxidase activity (EC 1.4.3.5)
Where:
  PDXP = pyridoxine 5'-phosphate

Step 4: Pyridoxal kinase
Inputs: ATP + PXL
Outputs: ADP + PXLP
Takes place in: cytosol
Catalyst: Homologues of pyridoxal kinase (LOC_OS12G40830.1), pyridoxal kinase activity (EC 2.7.1.35)
Where:
  PXL = pyridoxal

Participating genes (14): BjuA01g11500S, BjuA03g22380S, BjuA03g34450S, BjuA04g09280S, BjuA04g28750S, BjuA05g16610S, BjuA05g24000S, BjuB01g15010S, BjuB01g25620S, BjuB01g49850S, BjuB06g30250S, BjuB07g26490S, BjuB07g41770S, BjuB08g34910S